Ubiquinone biosynthesis in Stutzerimonas kirkiae

Class: Cofactor biosynthesis. Proteins placed by automatic annotation (unreviewed entries).

Member: chorismate lyase (EC 4.1.3.40). Genes: ubiC (DNJ96_10175, A0A4Q9R9Q7)
  chorismate = 4-hydroxybenzoate + pyruvate [RHEA:16505]
Member: 4-hydroxybenzoate polyprenyltransferase (EC 2.5.1.39). Genes: ubiA (DNJ96_10180, A0A4Q9R7G0)
  all-trans-octaprenyl diphosphate + 4-hydroxybenzoate = 4-hydroxy-3-(all-trans-octaprenyl)benzoate + diphosphate [RHEA:27782]
Member: 2-methoxy-6-polyprenyl-1,4-benzoquinol methylase (EC 2.1.1.201); demethylmenaquinone methyltransferase (EC 2.1.1.163). Genes: ubiE (DNJ96_02810, A0A4Q9RD77)
  a 2-methoxy-6-(all-trans-polyprenyl)benzene-1,4-diol + S-adenosyl-L-methionine = a 5-methoxy-2-methyl-3-(all-trans-polyprenyl)benzene-1,4-diol + S-adenosyl-L-homocysteine + H(+) [RHEA:28286]
  a 2-demethylmenaquinol + S-adenosyl-L-methionine = a menaquinol + S-adenosyl-L-homocysteine + H(+) [RHEA:42640]
Member: 4-hydroxy-3-polyprenylbenzoate decarboxylase (EC 4.1.1.98). Genes: ubiD (DNJ96_13530, A0A4Q9R336)
  a 4-hydroxy-3-(all-trans-polyprenyl)benzoate + H(+) = a 2-(all-trans-polyprenyl)phenol + CO2 [RHEA:41680]
Member: 3-demethylubiquinol 3-O-methyltransferase (EC 2.1.1.64); 2-polyprenyl-6-hydroxyphenol methylase (EC 2.1.1.222). Genes: ubiG (DNJ96_14450, A0A4Q9R2V5)
  a 3-demethylubiquinol + S-adenosyl-L-methionine = a ubiquinol + S-adenosyl-L-homocysteine + H(+) [RHEA:44380]
  a 3-(all-trans-polyprenyl)benzene-1,2-diol + S-adenosyl-L-methionine = a 2-methoxy-6-(all-trans-polyprenyl)phenol + S-adenosyl-L-homocysteine + H(+) [RHEA:31411]
Member: 3-demethoxyubiquinol 3-hydroxylase (EC 1.14.99.60). Genes: coq7 (DNJ96_12905, A0A4Q9R435)
  a 5-methoxy-2-methyl-3-(all-trans-polyprenyl)benzene-1,4-diol + AH2 + O2 = a 3-demethylubiquinol + A + H2O [RHEA:50908]
Other members. Genes: ubiK (DNJ96_11775, A0A4Q9R6T0), DNJ96_07455 (A0A4Q9RB10), ubiB (DNJ96_02800, A0A4Q9RD37), DNJ96_03230 (A0A4Q9RDE8), ubiJ (DNJ96_02805, A0A4Q9REL6), DNJ96_03225 (A0A4Q9RET4)
